# Chromatin organisation > nucleosome remodeling > ISWI chromatin remodeling complexes > ISWI-CRA complex > component RINGLET/RLT

Organism: Oryza brachyantha
Source: MapMan bin assignment (PLAZA 5.0)

Genes assigned to this bin (2):
- OB01G35260
- OB01G35240

Identifier: 12.4.2.3.1
Parent bin: Chromatin organisation > nucleosome remodeling > ISWI chromatin remodeling complexes > ISWI-CRA complex
